MapMan bin: Coenzyme metabolism > tetrapyrrol biosynthesis > uroporphyrinogen III formation > uroporphyrinogen III synthase
Species: Oropetium thomaeum
Database: MapMan bin assignment (PLAZA 5.0)
Identifier: 7.12.2.3
Parent bin: Coenzyme metabolism > tetrapyrrol biosynthesis > uroporphyrinogen III formation

Genes assigned to this bin (1):
- Ot_Chr1_gn31296
